MapMan bin: Lipid metabolism > galactolipid and sulfolipid biosynthesis > UDP-sulfoquinovose synthase
Species: Secale cereale
Database: MapMan bin assignment (PLAZA 5.0)
Identifier: 5.3.6
Parent bin: Lipid metabolism > galactolipid and sulfolipid biosynthesis

Genes assigned to this bin (1):
- GWHGASIY001409
